Organism: Acrocarpospora corrugata. Proteins placed by automatic annotation (unreviewed entries).

Sub-pathway: glycine from L-serine
Step 1 of 1: glycine hydroxymethyltransferase (EC 2.1.2.1). Genes: glyA (Acor_04220, A0A5M3VUF1)
  (6R)-5,10-methylene-5,6,7,8-tetrahydrofolate + glycine + H2O = (6S)-5,6,7,8-tetrahydrofolate + L-serine [RHEA:15481]

Pathway: glycine biosynthesis (amino-acid biosynthesis) in Acrocarpospora corrugata.
